1,6-anhydro-N-acetylmuramate degradation in Acidipila rosea

Class: Amino-sugar metabolism. Proteins placed by automatic annotation (unreviewed entries).

Member: anhydro-N-acetylmuramic acid kinase (EC 2.7.1.170). Genes: anmK (C7378_3321, A0A4R1KXL3)
  1,6-anhydro-N-acetyl-beta-muramate + ATP + H2O = N-acetyl-D-muramate 6-phosphate + ADP + H(+) [RHEA:24952]
